# Spirosoma pollinicola HA7

Carbohydrate-active enzymes of this genome, by CAZy family (locus or protein name [GenBank protein]).
Taxonomy ID: 2057025
Lineage: cellular organisms; Bacteria; Pseudomonadati; FCB group; Bacteroidota/Chlorobiota group; Bacteroidota; Cytophagia; Cytophagales; Cytophagaceae; Spirosoma
Glycoside Hydrolases (GH) in 134 proteins; GlycosylTransferases (GT) in 125 proteins; Polysaccharide Lyases (PL) in 3 proteins; Carbohydrate Esterases (CE) in 16 proteins; Carbohydrate-Binding Modules (CBM) in 38 proteins

GH1
  CWM47_32940 [AUD06230.1]
  CWM47_29690 [AUD05652.1]
  CWM47_28465 [AUD05433.1]
  CWM47_31140 [AUD05909.1]
  CWM47_13735 [AUD02801.1]
GH2
  CWM47_25710 [AUD04944.1]
  CWM47_16525 [AUD07341.1]
  CWM47_36475 (fragment) [AUD06865.1]
  CWM47_10620 [AUD02237.1]
  CWM47_06100 [AUD01418.1]
GH3
  CWM47_14750 [AUD02982.1]
  CWM47_00100 [AUD00359.1]
  CWM47_28760 [AUD07531.1]
  CWM47_06840 [AUD01556.1]
GH5
  CWM47_11860 [AUD02460.1]
  CWM47_04130 [AUD01083.1]
  CWM47_18970 [AUD03727.1]
  CWM47_17805 [AUD03519.1]
GH9
  CWM47_06335 [AUD01462.1]
  CWM47_08415 [AUD01838.1]
GH9+CEnc
  CWM47_04665 [AUD01169.1]
GH10
  CWM47_18540 [AUD03646.1]
  CWM47_23005 [AUD04459.1]
  CWM47_18550 [AUD03648.1]
  CWM47_23000 [AUD04458.1]
GH13
  CWM47_05965 (TreY) [AUD07187.1]
  CWM47_23585 [AUD04565.1]
  CWM47_01085 [AUD07112.1]
  CWM47_01080 [AUD00533.1]
  CWM47_23490 [AUD04546.1]
  CWM47_07660 [AUD01707.1]
  CWM47_03780 (TreS) [AUD01018.1]
  CWM47_12465 [AUD02572.1]
GH15
  CWM47_30855 [AUD05862.1]
GH16
  CWM47_09080 [AUD01957.1]
  CWM47_07230 [AUD01629.1]
GH18
  CWM47_18880 [AUD03709.1]
  CWM47_16155 [AUD03234.1]
GH20
  CWM47_06920 [AUD01571.1]
  CWM47_05375 [AUD01289.1]
  CWM47_22130 [AUD04302.1]
  CWM47_14410 [AUD02920.1]
GH23
  CWM47_24810 [AUD07472.1]
  CWM47_24820 [AUD04777.1]
  CWM47_03950 [AUD07150.1]
  CWM47_24815 [AUD07473.1]
GH23+CBM50+CBM50
  CWM47_04765 [AUD01186.1]
  CWM47_09105 [AUD07233.1]
GH25
  CWM47_02215 [AUD00738.1]
GH26
  CWM47_34345 [AUD06482.1]
  CWM47_18020 [AUD03559.1]
GH28
  CWM47_03795 [AUD01021.1]
  CWM47_05610 [AUD01329.1]
GH29
  CWM47_18515 [AUD03643.1]
  CWM47_16160 [AUD03235.1]
  CWM47_12970 [AUD02667.1]
GH30
  CWM47_06350 [AUD01465.1]
  CWM47_13445 [AUD02750.1]
GH31
  CWM47_23760 [AUD04597.1]
GH32
  CWM47_06645 [AUD07195.1]
GH33
  CWM47_30485 [AUD05793.1]
GH35
  CWM47_02775 [AUD00834.1]
GH36
  CWM47_13860 [AUD02823.1]
GH37
  CWM47_27120 [AUD07506.1]
GH39
  CWM47_22600 [AUD07431.1]
GH42
  CWM47_10610 [AUD07254.1]
GH43
  CWM47_17810 [AUD03520.1]
  CWM47_32375 [AUD06132.1]
  CWM47_31920 [AUD07580.1]
  CWM47_19940 [AUD07400.1]
  CWM47_20430 [AUD03982.1]
  CWM47_18545 [AUD03647.1]
  CWM47_07985 [AUD01764.1]
  CWM47_11905 [AUD02468.1]
  CWM47_17410 [AUD03453.1]
  CWM47_28460 [AUD05432.1]
  CWM47_32835 [AUD06214.1]
  CWM47_04575 [AUD01154.1]
  CWM47_35100 [AUD06621.1]
GH43+CBM91
  CWM47_18500 [AUD03641.1]
  CWM47_12765 [AUD02629.1]
  CWM47_05625 [AUD01332.1]
  CWM47_18485 [AUD07371.1]
GH65
  CWM47_14085 [AUD02862.1]
GH67
  CWM47_16560 [AUD03303.1]
GH77
  CWM47_11315 (MalQ) [AUD02360.1]
GH78
  CWM47_12775 [AUD02631.1]
  CWM47_23775 [AUD07449.1]
GH79
  CWM47_02705 [AUD00820.1]
GH88
  CWM47_01970 [AUD00692.1]
  CWM47_00740 [AUD00475.1]
GH92
  CWM47_35640 [AUD06715.1]
  CWM47_16170 [AUD03237.1]
  CWM47_07860 [AUD01741.1]
GH95
  CWM47_13685 [AUD02792.1]
  CWM47_18475 [AUD03637.1]
GH97
  CWM47_36705 [AUD06899.1]
  CWM47_03770 [AUD01016.1]
  CWM47_04690 [AUD01174.1]
GH105
  CWM47_30275 [AUD05757.1]
  CWM47_09210 [AUD07235.1]
  CWM47_30495 [AUD05795.1]
  CWM47_05630 [AUD01333.1]
GH106
  CWM47_25455 [AUD04896.1]
  CWM47_11870 [AUD07274.1]
GH109
  CWM47_02050 [AUD00706.1]
GH116
  CWM47_13460 [AUD07294.1]
GH125
  CWM47_22070 [AUD04291.1]
GH127
  CWM47_23780 [AUD04600.1]
  CWM47_18310 [AUD03607.1]
GH130
  CWM47_22390 [AUD04348.1]
  CWM47_25040 [AUD04817.1]
  CWM47_01825 [AUD00665.1]
GH140
  CWM47_23365 [AUD04523.1]
GH144
  CWM47_23825 [AUD04609.1]
  CWM47_23830 [AUD04610.1]
GH146
  CWM47_18490 [AUD03639.1]
GH154
  CWM47_19165 [AUD07382.1]
GH158
  CWM47_32465 [AUD07582.1]
GH171
  CWM47_01625 [AUD00628.1]
GH177
  CWM47_11560 [AUD02406.1]
GHnc
  CWM47_03195 [AUD00906.1]
  CWM47_08095 [AUD01784.1]
  CWM47_30990 [AUD05886.1]
GT1
  CWM47_15380 [AUD03095.1]
GT2
  CWM47_09055 [AUD01952.1]
  CWM47_33730 [AUD06367.1]
  CWM47_26720 [AUD05123.1]
  CWM47_11660 [AUD02424.1]
  CWM47_25630 [AUD04929.1]
  CWM47_26380 [AUD07494.1]
  CWM47_14950 [AUD03017.1]
  CWM47_32680 [AUD06184.1]
  CWM47_28480 [AUD05436.1]
  CWM47_30250 [AUD05753.1]
  CWM47_20270 [AUD03950.1]
  CWM47_13350 [AUD02737.1]
  CWM47_26385 [AUD05061.1]
  CWM47_14940 [AUD03015.1]
  CWM47_14790 [AUD02989.1]
  CWM47_30215 [AUD05746.1]
  CWM47_00980 [AUD00514.1]
  CWM47_25620 [AUD04927.1]
  CWM47_25750 [AUD04952.1]
  CWM47_33985 [AUD06412.1]
  CWM47_14540 [AUD07312.1]
  CWM47_30230 [AUD05749.1]
  CWM47_33020 [AUD06245.1]
  CWM47_26405 [AUD05065.1]
  CWM47_36425 [AUD06858.1]
  CWM47_33740 [AUD06368.1]
  CWM47_24605 [AUD04739.1]
  CWM47_20310 [AUD03958.1]
  CWM47_20045 [AUD03911.1]
  CWM47_19740 [AUD07396.1]
  CWM47_05730 [AUD01352.1]
  CWM47_30305 [AUD05763.1]
  CWM47_13090 [AUD02690.1]
  CWM47_26390 [AUD05062.1]
  CWM47_36330 [AUD06843.1]
  CWM47_36625 [AUD06888.1]
  CWM47_12615 [AUD02600.1]
  CWM47_23125 [AUD04482.1]
  CWM47_01010 [AUD00520.1]
  CWM47_07590 [AUD01694.1]
  CWM47_20320 [AUD03960.1]
  CWM47_14795 [AUD02990.1]
  CWM47_20255 [AUD03947.1]
  CWM47_22995 [AUD04457.1]
  CWM47_15640 [AUD03141.1]
  CWM47_00920 [AUD00504.1]
  CWM47_12630 [AUD02603.1]
  CWM47_26400 [AUD05064.1]
  CWM47_34035 [AUD06422.1]
  CWM47_23060 [AUD04470.1]
  CWM47_07635 [AUD01703.1]
  CWM47_34705 [AUD06551.1]
GT3
  CWM47_15435 [AUD03106.1]
GT4
  CWM47_26375 [AUD05060.1]
  CWM47_30245 [AUD05752.1]
  CWM47_00930 [AUD00506.1]
  CWM47_29095 [AUD05545.1]
  CWM47_26325 [AUD05051.1]
  CWM47_12635 [AUD02604.1]
  CWM47_20280 [AUD03952.1]
  CWM47_01165 [AUD00549.1]
  CWM47_05735 [AUD01353.1]
  CWM47_37090 [AUD06965.1]
  CWM47_34020 [AUD06419.1]
  CWM47_20235 [AUD03943.1]
  CWM47_32685 [AUD06185.1]
  CWM47_33970 [AUD06409.1]
  CWM47_19995 [AUD03903.1]
  CWM47_29100 [AUD05546.1]
  CWM47_30220 [AUD05747.1]
  CWM47_34010 [AUD06417.1]
  CWM47_12060 [AUD02496.1]
  CWM47_25035 [AUD04816.1]
  CWM47_29070 [AUD07540.1]
  CWM47_33995 [AUD06414.1]
  CWM47_12655 [AUD02608.1]
  CWM47_13140 [AUD02700.1]
  CWM47_34025 [AUD06420.1]
  CWM47_35235 [AUD06643.1]
  CWM47_12620 [AUD02601.1]
  CWM47_20285 [AUD03953.1]
  CWM47_12650 [AUD02607.1]
  CWM47_20265 [AUD03949.1]
  CWM47_01155 [AUD00547.1]
  CWM47_08720 (BshA) [AUD01894.1]
  CWM47_24290 [AUD04691.1]
  CWM47_01150 [AUD00546.1]
  CWM47_00960 [AUD00510.1]
GT5
  CWM47_04985 (fragment) [AUD01223.1]
GT9
  CWM47_22960 [AUD04451.1]
  CWM47_20245 [AUD03945.1]
  CWM47_00695 [AUD00466.1]
  CWM47_08695 [AUD01889.1]
  CWM47_14935 [AUD03014.1]
  CWM47_00690 [AUD00465.1]
GT11
  CWM47_00935 [AUD00507.1]
GT19
  CWM47_08550 [AUD01863.1]
GT20
  CWM47_18605 [AUD03659.1]
GT26
  CWM47_37050 [AUD06960.1]
  CWM47_32695 [AUD06187.1]
  CWM47_23010 [AUD04460.1]
  CWM47_12595 [AUD07283.1]
GT28
  CWM47_23930 (MurG) [AUD04629.1]
GT30
  CWM47_15975 [AUD03201.1]
GT35
  CWM47_22000 [AUD04280.1]
GT51
  CWM47_11520 (PbpC) [AUD02399.1]
  CWM47_00800 [AUD07107.1]
  CWM47_19445 [AUD03812.1]
  CWM47_17845 [AUD03527.1]
  CWM47_06495 [AUD01494.1]
GT105
  CWM47_24670 [AUD04752.1]
GT119
  CWM47_06580 [AUD01509.1]
  CWM47_23925 [AUD04628.1]
  CWM47_06890 [AUD01565.1]
GT121
  CWM47_36645 [AUD06891.1]
GT130
  CWM47_26395 [AUD05063.1]
GTnc
  CWM47_29130 [AUD05552.1]
  CWM47_05765 (PseG) [AUD01359.1]
  CWM47_20260 [AUD03948.1]
  CWM47_20240 [AUD03944.1]
  CWM47_12570 [AUD02593.1]
  CWM47_08600 [AUD01872.1]
  CWM47_30225 [AUD05748.1]
  CWM47_09465 [AUD02021.1]
PL12
  CWM47_29075 [AUD05542.1]
PL35
  CWM47_19545 [AUD03829.1]
PLnc
  CWM47_28590 [AUD05456.1]
CE4
  CWM47_33735 [AUD07599.1]
CE6
  CWM47_18505 [AUD03642.1]
CE7
  CWM47_33780 [AUD06374.1]
CE8
  CWM47_05620 [AUD01331.1]
CE9
  CWM47_25685 (NagA) [AUD04939.1]
  CWM47_13525 (NagA) [AUD02761.1]
CE11
  CWM47_24225 [AUD04681.1]
CE12
  CWM47_05615 [AUD01330.1]
  CWM47_06725 [AUD07196.1]
CE14
  CWM47_02300 (Bshb1) [AUD00753.1]
CE15
  CWM47_30635 [AUD05822.1]
  CWM47_16550 [AUD03301.1]
CE19
  CWM47_10655 [AUD02244.1]
CE20
  CWM47_18555 [AUD03649.1]
  CWM47_29920 [AUD05690.1]
CBM3+CBM3
  CWM47_18690 [AUD03676.1]
  CWM47_06290 [AUD01454.1]
CBM4
  CWM47_00080 [AUD00355.1]
CBM6
  CWM47_13850 [AUD02821.1]
  CWM47_11880 [AUD02463.1]
  CWM47_22075 [AUD04292.1]
  CWM47_08505 [AUD01854.1]
  CWM47_23675 [AUD07446.1]
CBM6+CBM6
  CWM47_03115 [AUD00892.1]
CBM6+CBM6+GHnc
  CWM47_00975 [AUD00513.1]
CBM13
  CWM47_34065 [AUD06426.1]
  CWM47_35280 [AUD06651.1]
  CWM47_34060 [AUD06425.1]
CBM13+CBM13
  CWM47_10985 [AUD02303.1]
CBM38
  CWM47_23355 [AUD04521.1]
CBM48+GH13
  CWM47_12245 [AUD02533.1]
  CWM47_16610 (TreZ) [AUD03313.1]
  CWM47_22335 [AUD04337.1]
  CWM47_23500 (TreZ) [AUD04548.1]
  CWM47_01870 (GlgX) [AUD00674.1]
  CWM47_18610 (fragment) [AUD03660.1]
CBM50
  CWM47_30730 [AUD05839.1]
  CWM47_12990 [AUD02671.1]
  CWM47_27270 [AUD05220.1]
CBM50+CBM50
  CWM47_17985 [AUD03553.1]
CBM51
  CWM47_06330 [AUD01461.1]
  CWM47_00085 [AUD00356.1]
CBM98+CBM48+GH13
  CWM47_12460 [AUD07282.1]
CBM108
  CWM47_13870 [AUD02825.1]
CBMnc+GH78
  CWM47_05910 [AUD01386.1]
  CWM47_36480 [AUD06866.1]